Organism: Goekera deserti. Proteins placed by automatic annotation (unreviewed entries).

Sub-pathway: 5-phospho-alpha-D-ribose 1-diphosphate from D-ribose 5-phosphate (route I)
Step 1 of 1: ribose-phosphate diphosphokinase (EC 2.7.6.1). Genes: prs (G1H19_16720, A0A7K3WGU2)
  D-ribose 5-phosphate + ATP = 5-phospho-alpha-D-ribose 1-diphosphate + AMP + H(+) [RHEA:15609]

Pathway: 5-phospho-alpha-D-ribose 1-diphosphate biosynthesis (metabolic intermediate biosynthesis) in Goekera deserti.
